Organism: Sus scrofa

Receptors in cell-cell communication lists:
GPC1: listed by ConnectomeDB2025; inferred from the human pair; PMID 23911103
GPC3: listed by ConnectomeDB2025; inferred from the human pair; PMID 23911103
GPC4: listed by ConnectomeDB2025; inferred from the human pair; PMID 23911103
GPC5: listed by ConnectomeDB2025; inferred from the human pair; PMID 23911103
GPC6: listed by ConnectomeDB2025; inferred from the human pair; PMID 23911103
NRXN1: listed by ConnectomeDB2025; inferred from the human pair; PMID 23911103
PTPRS: listed by ConnectomeDB2025; inferred from the human pair; PMID 25624497

Ligand: LRRTM4